Organism: Danio rerio

Ligands in cell-cell communication lists:
[this receptor]: listed by ConnectomeDB2025; inferred from the human pair; PMID 8394372

Receptor: ptprmb